A KEGG organism pathway
Organism: Legionella jordanis (Prokaryotes > Bacteria > other Gammaproteobacteria > Legionella)
The steps and any description are KEGG's general ones. This genome's genes are matched to them by orthology.

Reactions:
- 5-Carboxy-2-pentenoyl-CoA => (3S)-3-Hydroxyadipyl-CoA. 5-Carboxy-2-pentenoyl-CoA + H2O <=> (3S)-3-Hydroxyadipyl-CoA (R06942, EC 4.2.1.17). Catalysed by 3-hydroxyacyl-CoA dehydrogenase / enoyl-CoA hydratase / 3-hydroxybutyryl-CoA epimerase: yfcX (NCTC11533_01526).
- (3S)-3-Hydroxyadipyl-CoA => 3-Oxoadipyl-CoA. (3S)-3-Hydroxyadipyl-CoA + NAD+ <=> 3-Oxoadipyl-CoA + NADH + H+ (R06941, EC 1.1.1.35). Catalysed by 3-hydroxyacyl-CoA dehydrogenase / enoyl-CoA hydratase / 3-hydroxybutyryl-CoA epimerase: yfcX.
- Cyclohexane => Cyclohexanol. Cyclohexane + Oxygen + NADH + H+ <=> Cyclohexanol + NAD+ + H2O (R06945, EC 1.14.15.3). Catalysed by alkane 1-monooxygenase: alkB1 (NCTC11533_02907).

This pathway is Caprolactam degradation - Legionella jordanis.
KEGG pathway ljr00930
Class: Metabolism > Xenobiotics biodegradation and metabolism
